One subsystem of AGORA2 Fusobacterium nucleatum subsp vincentii 4 1 13, a genome-scale metabolic model of Fusobacterium nucleatum subsp vincentii 4 1 13, version 2.01: 7 reactions and 3 genes.

reaction | equation | compartment | EC | gene rule | PMID
5aizc decarboxylase | 5-amino-1-(5-phospho-D-ribosyl)imidazole-4-carboxylate + H+ → 5-amino-1-(5-phospho-D-ribosyl)imidazole + CO2 | cytosol | 4.1.1.21 | 469606.3.peg.1397 | -
Purine-Nucleoside Phosphorylase (Deoxyadenosine) | 2-deoxyadenosine + phosphate ⇌ 2-Deoxy-D-ribose 1-phosphate + Adenine | cytosol | 2.4.2.1 | 469606.3.peg.2 | -
Purine-Nucleoside Phosphorylase (Deoxyguanosine) | Deoxyguanosine + phosphate ⇌ 2-Deoxy-D-ribose 1-phosphate + Guanine | cytosol | 2.4.2.1, 2.4.2.4 | 469606.3.peg.2 | -
Purine-Nucleoside Phosphorylase (Deoxyinosine) | Deoxyinosine + phosphate ⇌ 2-Deoxy-D-ribose 1-phosphate + Hypoxanthine | cytosol | 2.4.2.1, 2.4.2.4 | 469606.3.peg.2 | -
Purine-Nucleoside Phosphorylase (Inosine) | Inosine + phosphate ⇌ Hypoxanthine + alpha-D-Ribose 1-phosphate | cytosol | 2.4.2.1, 2.4.2.15 | 469606.3.peg.2 | -
Purine-Nucleoside Phosphorylase (Guanosine) | Guanosine + phosphate ⇌ Guanine + alpha-D-Ribose 1-phosphate | cytosol | 2.4.2.1, 2.4.2.15 | 469606.3.peg.2 | -
Xanthine phosphoribosyltransferase, reversible | Diphosphate + Xanthosine 5-phosphate ⇌ 5-Phospho-alpha-D-ribose 1-diphosphate + Xanthine | cytosol | 2.4.2.22, 2.4.2.8 | 469606.3.peg.570 | -

Subsystem: Purine catabolism